UMP biosynthesis via salvage pathway in Mesorhizobium metallidurans STM 2683

Class: Pyrimidine metabolism. Proteins placed by automatic annotation (unreviewed entries).

Sub-pathway: UMP from uracil
Step 1 of 1: uracil phosphoribosyltransferase (EC 2.4.2.9). Genes: upp (MESS2_1570029, M5EL03)
  UMP + diphosphate = 5-phospho-alpha-D-ribose 1-diphosphate + uracil [RHEA:13017]
